A KEGG organism pathway
Organism: Acanthamoeba castellanii (Eukaryotes > Protists > Amoebozoa > Acanthamoeba)
Genes are placed on KEGG's reference pathway by orthology. The organism may not use every step.

Interactions and regulation (reference wiring, genes placed by orthology):
- Key: -> activation, -| inhibition, => induced expression, =| repressed expression, --- binding, -+- dissociation, ..> indirect effect, -/- lost interaction, ... state change.
- ACA1_287700 [YKT6]/ACA1_360590 [YKT6] -> the complex of ACA1_143710 [VTI1]/ACA1_174080 [VTI1]/ACA1_357840 [VTI1] + ACA1_108820 [STX8]/ACA1_271730 [STX8]
- ACA1_143280 [BET1]/ACA1_260010 [BET1] -> the complex of ACA1_258690 [SEC22] + ACA1_399820 [GOSR2] + ACA1_208440 [STX5]
- ACA1_258690 [SEC22] -> the complex of ACA1_113570 [SEC20] + ACA1_279440 [USE1]

Genes:
- ACA1_071060: hypothetical protein [K08486]
- ACA1_174530: syntaxin protein, putative [K08486]
- ACA1_207340: syntaxinlike t-SNARE protein TLG2, putative [K08489]
- ACA1_208440: QaSNARE, SYP3/Sed5p/Syntaxin 5-type, putative [K08490]
- ACA1_143710: vesicle transport V-snare protein, putative [K08493]
- ACA1_174080: vesicle soluble NSF attachment protein receptor VTI2, putative [K08493]
- ACA1_357840: hypothetical protein [K08493]
- ACA1_108290: SNAP receptor complex member 1 [K08495]
- ACA1_399820: vSNARE family protein [K08496]
- ACA1_113570: hypothetical protein [K08497]
- ACA1_108820: SNARE domain containing protein [K08501]
- ACA1_271730: syntaxin 6, putative [K08501]
- ACA1_143280: protein transport protein bet1, putative [K08504]
- ACA1_260010: SNARE domain containing protein [K08504]
- ACA1_279440: Hypothetical protein [K08507]
- ACA1_025730: hypothetical protein [K08515]
- ACA1_091500: RSNARE, VAMP72-family [K08515]
- ACA1_091980: Synaptobrevin, putative [K08515]
- ACA1_177900: synaptobrevin domain containing protein [K08515]
- ACA1_276490: Vesicle-associated membrane protein, putative [K08515]
- ACA1_280550: RSNARE, VAMP71-family [K08515]
- ACA1_295780: hypothetical protein [K08515]
- ACA1_368150: synaptobrevin protein [K08515]
- ACA1_399230: synaptobrevin protein [K08515]
- ACA1_287700: lethal (1), putative [K08516]
- ACA1_360590: hypothetical protein [K08516]
- ACA1_258690: vesicle trafficking protein, putative [K08517]

The pathway described above: SNARE interactions in vesicular transport - Acanthamoeba castellanii
KEGG pathway acan04130
Class: Genetic Information Processing > Folding, sorting and degradation
